Gng10-ps1
Organism: Rattus norvegicus (translated from human by orthology)
Identifier: A0A8I6GLD4

Regulation collected from pathway and interaction resources:
1. Myc (Myc proto-oncogene protein) activates Gng10-ps1 [SPIKE; PMID 17093053]
2. Binding partners, no direction known: Gnb1 [HINT, HPRD, SPIKE; PMID 12782285, 16301321, 33961781, 35271311, 7665596, 16189514]; Gnb2 [HINT, HPRD; PMID 33961781, 7665596]; Gnb3 [HINT, Lit-BM-17; PMID 22940628, 33961781, 19168127]